# Pyrimidine metabolism - Suttonella sp. R2A3
KEGG pathway sutr00240
Organism: Suttonella sp. R2A3 (Prokaryotes > Bacteria > other Gammaproteobacteria > Suttonella)
Derived from the reference map by orthology, which does not show that the pathway is active here.
Class: Metabolism > Nucleotide metabolism

Pyrimidine deoxyribonucleotide biosynthesis, UDP => dTTP (module M00938, complete in this genome)
1. UDP => dUDP. dUDP + Thioredoxin disulfide + H2O <=> Thioredoxin + UDP (R02018, EC 1.17.4.1). Catalysed by ribonucleoside-diphosphate reductase alpha chain: nrdA (L0B52_07590); ribonucleoside-diphosphate reductase beta chain: nrdB (L0B52_07595).
2. dUDP <=> dUTP. ATP + dUDP <=> ADP + dUTP (R02331, EC 2.7.4.6). Catalysed by nucleoside-diphosphate kinase: ndk (L0B52_05500).
3. dUTP => dUMP. dUTP + H2O <=> dUMP + Diphosphate (R02100, EC 3.6.1.23). Catalysed by dUTP diphosphatase: dut (L0B52_05120).
4. dUMP => dTMP. dUMP + 5,10-Methylenetetrahydrofolate <=> Dihydrofolate + dTMP (R02101, EC 2.1.1.45). Catalysed by thymidylate synthase: L0B52_02325.
5. dTMP => dTDP. ATP + dTMP <=> ADP + dTDP (R02094, EC 2.7.4.9). Catalysed by dTMP kinase: tmk (L0B52_07060).
6. dTDP <=> dTTP. ATP + dTDP <=> ADP + dTTP (R02093, EC 2.7.4.6). Catalysed by nucleoside-diphosphate kinase: ndk.

Pyrimidine ribonucleotide biosynthesis, UMP => UDP/UTP,CDP/CTP (module M00052, complete in this genome)
1. UMP <=> UDP. ATP + UMP <=> ADP + UDP (R00158, EC 2.7.4.22). Catalysed by uridylate kinase: pyrH (L0B52_00385).
2. UDP <=> UTP. ATP + UDP <=> ADP + UTP (R00156, EC 2.7.4.6). Catalysed by nucleoside-diphosphate kinase: ndk.
3. UTP => CTP. ATP + UTP + Ammonia <=> ADP + Orthophosphate + CTP (R00571, EC 6.3.4.2). Catalysed by CTP synthase: L0B52_03840. Alternatively: ATP + UTP + L-Glutamine + H2O <=> ADP + Orthophosphate + CTP + L-Glutamate (R00573, EC 6.3.4.2). Catalysed by CTP synthase: L0B52_03840.
4. CTP <=> CDP. ATP + CDP <=> ADP + CTP (R00570, EC 2.7.4.6). Catalysed by nucleoside-diphosphate kinase: ndk.

Deoxyribonucleotide biosynthesis, ADP/GDP/CDP/UDP => dATP/dGTP/dCTP/dUTP (module M00053, complete in this genome)
1. ADP => dADP. dADP + Thioredoxin disulfide + H2O <=> Thioredoxin + ADP (R02017, EC 1.17.4.1). Catalysed by ribonucleoside-diphosphate reductase alpha chain: nrdA; ribonucleoside-diphosphate reductase beta chain: nrdB.
2. dADP => dATP. ATP + dADP <=> ADP + dATP (R01137, EC 2.7.4.6). Catalysed by nucleoside-diphosphate kinase: ndk.
3. New starting compound: GDP => dGDP. dGDP + Thioredoxin disulfide + H2O <=> GDP + Thioredoxin (R02019, EC 1.17.4.1). Catalysed by ribonucleoside-diphosphate reductase alpha chain: nrdA; ribonucleoside-diphosphate reductase beta chain: nrdB.
4. dGDP => dGTP. ATP + dGDP <=> ADP + dGTP (R01857, EC 2.7.4.6). Catalysed by nucleoside-diphosphate kinase: ndk.
5. New starting compound: CDP => dCDP. dCDP + Thioredoxin disulfide + H2O <=> Thioredoxin + CDP (R02024, EC 1.17.4.1). Catalysed by ribonucleoside-diphosphate reductase alpha chain: nrdA; ribonucleoside-diphosphate reductase beta chain: nrdB.
6. dCDP <=> dCTP. ATP + dCDP <=> ADP + dCTP (R02326, EC 2.7.4.6). Catalysed by nucleoside-diphosphate kinase: ndk.
7. New starting compound: UDP => dUDP. Reaction R02018 (nrdA, nrdB), as in step 1 of module M00938.
8. dUDP <=> dUTP. Reaction R02331 (ndk), as in step 2 of module M00938.

De novo pyrimidine biosynthesis, glutamine (+ PRPP) => UMP (module M00051, partly present)
1. L-Glutamine => Carbamoyl phosphate. 2 ATP + L-Glutamine + HCO3- + H2O <=> 2 ADP + Orthophosphate + L-Glutamate + Carbamoyl phosphate (R00575, EC 6.3.5.5). Catalysed by carbamoyl-phosphate synthase large subunit: carB (L0B52_07365); carbamoyl-phosphate synthase small subunit: carA (L0B52_07375).
2. Carbamoyl phosphate => N-Carbamoyl-L-aspartate. Carbamoyl phosphate + L-Aspartate <=> Orthophosphate + N-Carbamoyl-L-aspartate (R01397, EC 2.1.3.2). Catalysed by aspartate carbamoyltransferase catalytic subunit: pyrB (L0B52_04870).
3. N-Carbamoyl-L-aspartate <=> (S)-Dihydroorotate. (S)-Dihydroorotate + H2O <=> N-Carbamoyl-L-aspartate (R01993, EC 3.5.2.3). Catalysed by dihydroorotase: pyrC (L0B52_02055).
4. (S)-Dihydroorotate <=> Orotate. (S)-Dihydroorotate + Quinone <=> Orotate + Hydroquinone (R01868, EC 1.3.5.2). Catalysed by dihydroorotate dehydrogenase: L0B52_01975.
5. Orotate + 5-Phospho-alpha-D-ribose 1-diphosphate <=> Orotidine 5'-phosphate. Orotidine 5'-phosphate + Diphosphate <=> Orotate + 5-Phospho-alpha-D-ribose 1-diphosphate (R01870, EC 2.4.2.10). Catalysed by orotate phosphoribosyltransferase: pyrE (L0B52_05880).
6. Orotidine 5'-phosphate => UMP. Orotidine 5'-phosphate <=> UMP + CO2 (R00965, EC 4.1.1.23). Catalysed by orotidine-5'-phosphate decarboxylase: pyrF (L0B52_02355).

Further reactions
3-Oxopropanoate => 3-Hydroxypropanoate. 3-Hydroxypropanoate + NADP+ <=> 3-Oxopropanoate + NADPH + H+ (R09289, EC 1.1.1.-). Catalysed by 3-hydroxy acid dehydrogenase / malonic semialdehyde reductase: L0B52_02075.
Uracil => UMP. UMP + Diphosphate <=> Uracil + 5-Phospho-alpha-D-ribose 1-diphosphate (R00966, EC 2.4.2.9). Catalysed by uracil phosphoribosyltransferase: upp (L0B52_08650).
UMP => Uridine. UMP + H2O <=> Uridine + Orthophosphate (R00963, EC 3.1.3.5). Catalysed by 5'/3'-nucleotidase: surE (L0B52_00875).
dUMP => dUDP. ATP + dUMP <=> ADP + dUDP (R02098, EC 2.7.4.9). Catalysed by dTMP kinase: tmk.
dUMP => Deoxyuridine. dUMP + H2O <=> Deoxyuridine + Orthophosphate (R02102, EC 3.1.3.5). Catalysed by 5'/3'-nucleotidase: surE.
Deoxyuridine <=> Uracil. Deoxyuridine + Orthophosphate <=> Uracil + 2-Deoxy-D-ribose 1-phosphate (R02484, EC 2.4.2.4). Catalysed by thymidine phosphorylase: deoA (L0B52_08720).
dTMP => Thymidine. dTMP + H2O <=> Thymidine + Orthophosphate (R01569, EC 3.1.3.5). Catalysed by 5'/3'-nucleotidase: surE.
Thymidine <=> Thymine + 2-Deoxy-D-ribose 1-phosphate. Thymidine + Orthophosphate <=> Thymine + 2-Deoxy-D-ribose 1-phosphate (R01570, EC 2.4.2.4). Catalysed by thymidine phosphorylase: deoA.
dTTP => dTMP. dTTP + H2O <=> dTMP + Diphosphate (R11323, EC 3.6.1.-). Catalysed by nucleoside triphosphate pyrophosphatase: L0B52_07700.
UTP => UMP. UTP + H2O <=> UMP + Diphosphate (R00662, EC 3.6.1.-). Catalysed by nucleoside triphosphate pyrophosphatase: L0B52_07700.
CTP => CMP. CTP + H2O <=> CMP + Diphosphate (R00515, EC 3.6.1.-). Catalysed by nucleoside triphosphate pyrophosphatase: L0B52_07700.
CMP => Cytidine. CMP + H2O <=> Cytidine + Orthophosphate (R00511, EC 3.1.3.5). Catalysed by 5'/3'-nucleotidase: surE.
CMP <=> CDP. ATP + CMP <=> ADP + CDP (R00512, EC 2.7.4.25). Catalysed by CMP/dCMP kinase: cmk (L0B52_00330).
dCMP => Deoxycytidine. dCMP + H2O <=> Deoxycytidine + Orthophosphate (R01664, EC 3.1.3.5). Catalysed by 5'/3'-nucleotidase: surE.
dCMP <=> dCDP. ATP + dCMP <=> ADP + dCDP (R01665, EC 2.7.4.25). Catalysed by CMP/dCMP kinase: cmk.
2'-Deoxy-5-hydroxymethylcytidine-5'-diphosphate => 2'-Deoxy-5-hydroxymethylcytidine-5'-triphosphate. 2'-Deoxy-5-hydroxymethylcytidine-5'-diphosphate + ATP <=> 2'-Deoxy-5-hydroxymethylcytidine-5'-triphosphate + ADP (R00139, EC 2.7.4.6). Catalysed by nucleoside-diphosphate kinase: ndk.
Deoxycytidine => Deoxyuridine. Deoxycytidine + H2O <=> Deoxyuridine + Ammonia (R02485, EC 3.5.4.5). Catalysed by cytidine deaminase: cdd (L0B52_08705).
dCTP => dUTP. dCTP + H2O <=> dUTP + Ammonia (R02325, EC 3.5.4.13). Catalysed by dCTP deaminase: dcd (L0B52_05895).
Cytidine => Uridine. Cytidine + H2O <=> Uridine + Ammonia (R01878, EC 3.5.4.5). Catalysed by cytidine deaminase: cdd.
3'-UMP => Uridine. 3'-UMP + H2O <=> Uridine + Orthophosphate (R01877, EC 3.1.3.6). Catalysed by 5'/3'-nucleotidase: surE.
3'-CMP => Cytidine. 3'-CMP + H2O <=> Cytidine + Orthophosphate (R02370, EC 3.1.3.6). Catalysed by 5'/3'-nucleotidase: surE.

Compounds on the reference map, across all species
UDP; DNA; RNA; CMP; CTP; L-Glutamine; UTP; Urea; beta-Alanine; UMP; Uracil; CDP; 5-Phospho-alpha-D-ribose 1-diphosphate; Carbamoyl phosphate; Thymine; Thymidine; 3-Oxopropanoate; dCMP; Orotate; Uridine; (S)-Dihydroorotate; dTDP; dTMP; dUMP; Cytosine; Malonate; 5,6-Dihydrouracil; N-Carbamoyl-L-aspartate; dCTP; dTTP; dUTP; Cytidine; Deoxyuridine; 2-Deoxy-D-ribose 1-phosphate; dCDP; Barbiturate; Deoxycytidine; 3',5'-Cyclic CMP; 3-Hydroxypropanoate; Orotidine 5'-phosphate; Pseudouridine 5'-phosphate; (R)-3-Amino-2-methylpropanoate; dUDP; 3'-UMP; Carbamate; Pseudouridine; Methylmalonate; 2',3'-Cyclic CMP; 2',3'-Cyclic UMP; 5-Methylcytosine; 3-Ureidopropionate; 5-Hydroxymethyldeoxycytidylate; 5-Methylbarbiturate; 3'-CMP; P1,P4-Bis(5'-uridyl) tetraphosphate; 2'-Deoxy-5-hydroxymethylcytidine-5'-diphosphate; 2'-Deoxy-5-hydroxymethylcytidine-5'-triphosphate; 3-Oxo-3-ureidopropanoate; (Z)-3-Ureidoacrylate peracid; (Z)-3-Peroxyaminoacrylate; Aminoacrylate; Ureidoacrylate; 3-Oxo-3-ureidoisobutyrate; (R)-5,6-Dihydrothymine; (R)-3-Ureidoisobutyrate; 3',5'-Cyclic UMP

Modules complete in this genome
Pyrimidine ribonucleotide biosynthesis, UMP => UDP/UTP,CDP/CTP (M00052)
Deoxyribonucleotide biosynthesis, ADP/GDP/CDP/UDP => dATP/dGTP/dCTP/dUTP (M00053)
Pyrimidine deoxyribonucleotide biosynthesis, UDP => dTTP (M00938)

Related pathways
Pentose phosphate pathway; Arginine biosynthesis; Alanine, aspartate and glutamate metabolism; Valine, leucine and isoleucine degradation; beta-Alanine metabolism
